EMBL GEMs Chryseobacterium caeni DSM 17710: Murein Recycling
Organism: Chryseobacterium caeni DSM 17710
15 reactions and 11 genes.
The model file names no subsystems; reactions are grouped by the subsystem or pathway that their identifiers have in BiGG, VMH, KEGG or MetaCyc, so a group may be only a fragment of its pathway.

reaction | equation | compartment | EC | gene rule | PMID
LALGP: L-alanyl-gamma-L-glutamate peptidase | L-alanine-L-glutamate + H2O → L-Alanine + L-Glutamate | cytosol | 3.4.13.18 | WP_027384571.1 | -
MDDEP3pp: Murein D,D-endopeptidase (murein5px4p) (periplasm) | H2O + Two disacharide linked murein units, pentapeptide crosslinked tetrapeptide (A2pm->D-ala) (middle of chain) → Two linked disacharide pentapeptide and tetrapeptide murein units (uncrosslinked, middle of chain) | periplasm | - | WP_027382398.1 | -
MDDEP4pp: Murein D,D-endopeptidase (murein4px4px4p) (periplasm) | H2O + Three disacharide linked murein units (tetrapeptide crosslinked tetrapeptide (A2pm->D-ala) & tetrapeptide corsslinked tetrapeptide (A2pm->D-ala)) (middle of chain) → Three disacharide linked murein units (tetrapeptide crosslinked tetrapeptide (A2pm->D-ala), one uncrosslinked tetrapaptide) (middle of chain) | periplasm | - | WP_027382398.1 | -
MLTGY4pp: Murein lytic transglycosylase (murein4px4p4p) (periplasm) | Three disacharide linked murein units (tetrapeptide crosslinked tetrapeptide (A2pm->D-ala), one uncrosslinked tetrapaptide) (middle of chain) → N-Acetyl-D-glucosamine(anhydrous)N-Acetylmuramyl-tetrapeptide + Two disacharide linked murein units, tetrapeptide corsslinked tetrapeptide (A2pm->D-ala) (middle of chain) | periplasm | - | - | -
AGM4PApp: N-Acetyl-D-glucosamine(anhydrous)N-Acetylmuramyl-tetrapeptide amidase (periplasm) | N-Acetyl-D-glucosamine(anhydrous)N-Acetylmuramyl-tetrapeptide + H2O → L-alanine-D-glutamate-meso-2,6-diaminoheptanedioate-D-alanine + N-Acetyl-D-glucosamine(anhydrous)N-Acetylmuramic acid | periplasm | - | WP_027384757.1 or WP_051230379.1 | -
4PEPTabcpp: Tetrapeptide (LalaDgluMdapDala) transport via ABC system (periplasm) | ATP [cytosol] + H2O [cytosol] + L-alanine-D-glutamate-meso-2,6-diaminoheptanedioate-D-alanine [periplasm] → L-alanine-D-glutamate-meso-2,6-diaminoheptanedioate-D-alanine [cytosol] + ADP [cytosol] + H+ [cytosol] + Phosphate [cytosol] | several | - | - | -
4PCP: Tetrapeptide L,D-carboxypeptidase | L-alanine-D-glutamate-meso-2,6-diaminoheptanedioate-D-alanine + H2O → L-alanine-D-glutamate-meso-2,6-diaminoheptanedioate + D-Alanine | cytosol | - | WP_027382894.1 | -
UM3PL: UDP-N-acetylmuramate:L-alanyl-gamma-D-glutamyl-meso-diaminopimelate ligase | L-alanine-D-glutamate-meso-2,6-diaminoheptanedioate + ATP + UDP-N-acetylmuramate → ADP + H+ + Phosphate + UDP-N-acetylmuramoyl-L-alanyl-D-gamma-glutamyl-meso-2,6-diaminopimelate | cytosol | - | WP_027384233.1 | -
UM4PL: UDP-N-acetylmuramate:L-alanyl-gamma-D-glutamyl-meso-diaminopimelate-D-alanine ligase | L-alanine-D-glutamate-meso-2,6-diaminoheptanedioate-D-alanine + ATP + UDP-N-acetylmuramate → ADP + H+ + Phosphate + UDP-N-acetylmuramoyl-L-alanyl-D-gamma-glutamyl-meso-2,6-diaminopimelate-D-alanine | cytosol | - | WP_027384233.1 | -
UM4PCP: UDP-N-acetylmuramoyl-L-alanyl-D-gamma-glutamyl-meso-2,6-diaminopimelate-D-alanine L,D-carboxypeptidase | H2O + UDP-N-acetylmuramoyl-L-alanyl-D-gamma-glutamyl-meso-2,6-diaminopimelate-D-alanine → D-Alanine + UDP-N-acetylmuramoyl-L-alanyl-D-gamma-glutamyl-meso-2,6-diaminopimelate | cytosol | - | WP_027382894.1 | -
MDDEP1pp: Murein D,D-endopeptidase (murein4px4p) (periplasm) | H2O + Two disacharide linked murein units, tetrapeptide corsslinked tetrapeptide (A2pm->D-ala) (middle of chain) → Two linked disacharide tetrapeptide murein units (uncrosslinked, middle of chain) | periplasm | - | WP_027382398.1 | -
MLTGY1pp: Murein lytic transglycosylase (murein4p4p) (periplasm) | Two linked disacharide tetrapeptide murein units (uncrosslinked, middle of chain) → 2 N-Acetyl-D-glucosamine(anhydrous)N-Acetylmuramyl-tetrapeptide | periplasm | - | - | -
MLDEP2pp: Murein L,D-endopeptidase (murein5px3p) (periplasm) | H2O + Two disacharide linked murein units, pentapeptide corsslinked tripeptide (A2pm->A2pm) (middle of chain) → Two linked disacharide pentapeptide and tripeptide murein units (uncrosslinked, middle of chain) | periplasm | - | WP_027381915.1 or WP_027382847.1 or WP_027383713.1 or WP_027384928.1 or WP_051230353.1 | -
MLTGY2pp: Murein lytic transglycosylase (murein4p3p) (periplasm) | Two linked disacharide tetrapeptide and tripeptide murein units (uncrosslinked, middle of chain) → N-Acetyl-D-glucosamine(anhydrous)N-Acetylmuramyl-tripeptide + N-Acetyl-D-glucosamine(anhydrous)N-Acetylmuramyl-tetrapeptide | periplasm | - | - | -
AGM3PApp: N-Acetyl-D-glucosamine(anhydrous)N-Acetylmuramyl-tripeptide amidase (periplasm) | N-Acetyl-D-glucosamine(anhydrous)N-Acetylmuramyl-tripeptide + H2O → L-alanine-D-glutamate-meso-2,6-diaminoheptanedioate + N-Acetyl-D-glucosamine(anhydrous)N-Acetylmuramic acid | periplasm | - | WP_027384757.1 or WP_051230379.1 | -

Genes: WP_027382894.1, WP_027384757.1, WP_051230379.1, WP_027384571.1, WP_027382398.1, WP_027381915.1, WP_027382847.1, WP_027383713.1, WP_027384928.1, WP_051230353.1, WP_027384233.1